# Sulfur metabolism - Acropora millepora
KEGG pathway amil00920
Organism: Acropora millepora (Eukaryotes > Animals > other Eumetazoa > Cnidarians)
Genes are placed on KEGG's reference pathway by orthology. The organism may not use every step.
Class: Metabolism > Energy metabolism

Sulfur is an essential element for life and the metabolism of organic sulfur compounds plays an important role in the global sulfur cycle. Sulfur occurs in various oxidation states ranging from +6 in sulfate to -2 in sulfide (H2S). Sulfate reduction can occur in both an energy consuming assimilatory pathway and an energy producing dissimilatory pathway. The assimilatory pathway, which is found in a wide range of organisms, produces reduced sulfur compounds for the biosynthesis of S-containing amino acids and does not lead to direct excretion of sulfide. In the dissimilatory pathway, which is restricted to obligatory anaerobic bacterial and archaeal lineages, sulfate (or sulfur) is the terminal electron acceptor of the respiratory chain producing large quantities of inorganic sulfide. Both pathways start from the activation of sulfate by reaction with ATP to form adenylyl sulfate (APS). In the assimilatory pathway APS is converted to 3'-phosphoadenylyl sulfate (PAPS) and then reduced to sulfite, and sulfite is further reduced to sulfide by the assimilatory sulfite reductase. In the dissimilatory pathway APS is directly reduced to sulfite, and sulfite is further reduced to sulfide by the dissimilatory sulfite reductase. The capacity for oxidation of sulfur is quite widespread among bacteria and archaea, comprising phototrophs and chemolithoautotrophs. The SOX (sulfur-oxidation) system is a well-known sulfur oxidation pathway and is found in both photosynthetic and non-photosynthetic sulfur-oxidizing bacteria. Green sulfur bacteria and purple sulfur bacteria carry out anoxygenic photosynthesis with reduced sulfur compounds such as sulfide and elemental sulfur, as well as thiosulfate (in some species with the SOX system), as the electron donor for photoautotrophic growth. In some chemolithoautotrophic sulfur oxidizers (such as Thiobacillus denitrificans), it has been suggested that dissimilatory sulfur reduction enzymes operate in the reverse direction, forming a sulfur oxidation pathway from sulfite to APS and then to sulfate.

Reactions:
Sulfate <=> Adenylyl sulfate. ATP + Sulfate <=> Diphosphate + Adenylyl sulfate (R00529, EC 2.7.7.4). Catalysed by 3'-phosphoadenosine 5'-phosphosulfate synthase: 114969178.
Adenylyl sulfate => 3'-Phosphoadenylyl sulfate. ATP + Adenylyl sulfate <=> ADP + 3'-Phosphoadenylyl sulfate (R00509, EC 2.7.1.25). Catalysed by 3'-phosphoadenosine 5'-phosphosulfate synthase: 114969178.
O-Acetyl-L-serine + Hydrogen sulfide => L-Cysteine. O-Acetyl-L-serine + Hydrogen sulfide <=> L-Cysteine + Acetate (R00897, EC 2.5.1.47). Catalysed by cysteine synthase: 114975317.
3'-Phosphoadenylyl sulfate => Adenylyl sulfate. 3'-Phosphoadenylyl sulfate + H2O <=> Adenylyl sulfate + Orthophosphate (R00508, EC 3.1.3.7). Catalysed by 3'(2'), 5'-bisphosphate nucleotidase: 114956603; Golgi-resident PAP phosphatase: 114958039.
Sulfite => Sulfate. Sulfite + Oxygen + H2O <=> Sulfate + Hydrogen peroxide (R00533, EC 1.8.3.1). Catalysed by sulfite oxidase: 114962650, 122953395.
Hydrogen sulfide => S-Sulfanylglutathione. Hydrogen sulfide + Glutathione + Quinone <=> S-Sulfanylglutathione + Hydroquinone (R11929, EC 1.8.5.8). Catalysed by eukaryotic sulfide quinone oxidoreductase: 114966384.
S-Sulfanylglutathione => Sulfite. S-Sulfanylglutathione + Oxygen + H2O <=> Glutathione + Sulfite (R08678, EC 1.13.11.18). Catalysed by sulfur dioxygenase: 114964258.
Methanethiol => Hydrogen sulfide. Methanethiol + Oxygen + H2O <=> Hydrogen sulfide + Formaldehyde + Hydrogen peroxide (R01851, EC 1.8.3.4). Catalysed by methanethiol oxidase: 114956208, 114962957.
Thiosulfate => Sulfite. Thiosulfate + Cyanide ion <=> Sulfite + Thiocyanate (R01931, EC 2.8.1.1). Catalysed by thiosulfate/3-mercaptopyruvate sulfurtransferase: 114960184, 114968394.
